Triacylglycerol biosynthesis in Streptomyces mexicanus

Class: Glycerolipid metabolism. Proteins placed by automatic annotation (unreviewed entries).

Member: diacylglycerol O-acyltransferase (EC 2.3.1.20). Genes: H1R13_17970 (A0A7X1LRK7)
  an acyl-CoA + a 1,2-diacyl-sn-glycerol = a triacyl-sn-glycerol + CoA [RHEA:10868]
